Metabolic network bigg_iCHOv1 of Cricetulus griseus (Chinese hamster) (Cricetulus barabensis griseus): one group of reactions.

- Methylmalonyl-CoA epimerase/racemase (MMEm): (S)-methylmalonyl-CoA <=> (R)-methylmalonyl-CoA [mitochondrion]. Genes: Mcee
- Ribulose 5-phosphate 3-epimerase (RPE): D-ribulose 5-phosphate <=> D-xylulose 5-phosphate [cytoplasm]. Genes: Rpe
- Serine racemase (SERR): D-serine <=> L-serine [cytoplasm]. Genes: Srr
- Alpha-methylacyl-CoA racemase (AMACRp): (25R)-3alpha,7alpha,12alpha-trihydroxy-5beta-cholestan-26-oyl-CoA => (25S)-3alpha,7alpha,12alpha-trihydroxy-5beta-cholestan-26-oyl-CoA [peroxisome]. Genes: LOC100758278
- UDP-N-acetyl-D-glucosamine 2-epimerase Aminosugars metabolism (r0113): UDP-N-acetyl-alpha-D-glucosamine + H2O => UDP + N-acetyl-D-mannosamine + H(+) [endoplasmic reticulum]
- UDP-N-acetyl-D-glucosamine 2-epimerase (Hydrolysis) (UAG2EMA): UDP-N-acetyl-alpha-D-glucosamine + H2O => UDP + N-acetyl-D-mannosamine + H(+) [cytoplasm]. Genes: Gne
- UDP-N-acetylglucosamine 4-epimerase (UAG4Ei): UDP-N-acetyl-alpha-D-galactosamine <=> UDP-N-acetyl-alpha-D-glucosamine [cytoplasm]. Genes: I79_025785
- UDPglucose 4-epimerase (UDPG4E): UDP-alpha-D-galactose <=> UDP-alpha-D-glucose [cytoplasm]. Genes: I79_025785
- N-acetylglucosamine 2-epimerase (ACGAM2E): N-acetyl-D-mannosamine <=> N-acetyl-D-glucosamine [cytoplasm]. Genes: LOC100753186
- Ecgonine isomerase (ER) (ECGISOr): Pseudoecgonine <=> ecgonine [endoplasmic reticulum]

Group: Isomerases: racemases and epimerases (EC 5.1)
